Organism: Leptospira dzoumogneensis. Proteins placed by automatic annotation (unreviewed entries).

Sub-pathway: dimethylallyl diphosphate from (2E)-4-hydroxy-3-methylbutenyl diphosphate
Step 1 of 1: 4-hydroxy-3-methylbut-2-enyl diphosphate reductase (EC 1.17.7.4). Genes: ispH (EHR06_13125, A0A4Z1ADA0)
  isopentenyl diphosphate + 2 oxidized [2Fe-2S]-[ferredoxin] + H2O = (2E)-4-hydroxy-3-methylbut-2-enyl diphosphate + 2 reduced [2Fe-2S]-[ferredoxin] + 2 H(+) [RHEA:24488]
  dimethylallyl diphosphate + 2 oxidized [2Fe-2S]-[ferredoxin] + H2O = (2E)-4-hydroxy-3-methylbut-2-enyl diphosphate + 2 reduced [2Fe-2S]-[ferredoxin] + 2 H(+) [RHEA:24825]

Pathway: dimethylallyl diphosphate biosynthesis (isoprenoid biosynthesis) in Leptospira dzoumogneensis.
